EMBL GEMs Paenibacillus taiwanensis DSM 18679: genome-scale metabolic model of Paenibacillus taiwanensis DSM 18679
Built automatically with CarveMe from the RefSeq genome (Machado et al. 2018, PMID 30192979).

The model has 1608 reactions, 1135 metabolites and 846 genes. Metabolites by compartment: cytosol 769, extracellular space 184, periplasm 182.
The model file names no subsystems; reactions are grouped by the subsystem or pathway that their identifiers have in BiGG, VMH, KEGG or MetaCyc, so a group may be only a fragment of its pathway.

Subsystems (reactions, genes):
- Exchange and demand reactions: 184, 0
- Transport, Inner Membrane: 125, 66
- Glycerophospholipid metabolism: 108, 18
- Cell Envelope Biosynthesis: 108, 53
- Transport: 101, 127
- Cofactor and Prosthetic Group Biosynthesis: 101, 97
- Nucleotide Salvage Pathway: 93, 53
- Transport, Outer Membrane Porin: 77, 3
- Alternate Carbon Metabolism: 65, 66
- Membrane Lipid Metabolism: 47, 21
- Transport, extracellular: 37, 21
- Inorganic Ion Transport and Metabolism: 33, 17
- Arginine and proline metabolism: 30, 35
- Amino acids and related molecules: 21, 17
- Purine and Pyrimidine Biosynthesis: 20, 22
- Glycolysis / Gluconeogenesis: 20, 24
- Tyrosine, Tryptophan, and Phenylalanine Metabolism: 20, 29
- Reactions with no subsystem: 20, 16
- Transport, Outer Membrane: 18, 3
- Valine, leucine, and isoleucine metabolism: 18, 15
- Methionine Metabolism: 17, 13
- Murein Recycling: 13, 10
- Cysteine Metabolism: 13, 18
- Threonine and Lysine Metabolism: 13, 16
- Nucleotides and nucleic acids: 12, 6
- Citric Acid Cycle: 12, 14
- Folate Metabolism: 12, 8
- Histidine metabolism: 12, 14
- Oxidative Phosphorylation: 12, 20
- Pentose phosphate pathway: 12, 12
- Murein Biosynthesis: 10, 5
- Amino Acid Metabolism: 9, 5
- Aromatic Compound degradation: 9, 1
- Vitamins and Cofactor Biosynthesis: 9, 8
- Membrane Metabolism: 9, 6
- 4 hydroxyphenylacetate catabolism: 8, 4
- Pyruvate metabolism: 8, 8
- Carbohydrates and related molecules: 8, 9
- Lipids: 7, 10
- Alanine and Aspartate Metabolism: 7, 12
- Valine, leucine and isoleucine degradation: 7, 6
- Glycine and Serine Metabolism: 7, 8
- Methylglyoxal Metabolism: 6, 10
- Nitrogen metabolism: 6, 2
- Fatty acid synthesis: 5, 6
- PHAs Metabolism: 4, 0
- Aromatic Compounds Degradation, B Ketoadipate pathway: 4, 1
- Pyrimidine metabolism: 4, 3
- Glyoxylate and dicarboxylate metabolism: 4, 2
- Anaplerotic Reactions: 4, 5
- Fatty Acid Degradation: 3, 4
- Butanoate metabolism: 3, 2
- Purine metabolism: 3, 3
- Membrane bioenergetics: 3, 11
- Fatty acid activation: 3, 2
- Fructose and mannose metabolism: 3, 2
- Energy Metabolism: 3, 0
- Respiratory chain: 3, 1
- Galactose metabolism: 3, 1
- Central Metabolism: 3, 5
- Glutamate metabolism: 3, 5
- Glyoxylate Metabolism: 3, 2
- Propanoate metabolism: 2, 1
- Nucleotide Metabolism: 2, 2
- Nucleotides: 2, 2
- Coenzymes and prosthetic groups: 2, 2
- Glycerolipid metabolism: 2, 4
- Secondary transporters: 2, 1
- Folate biosynthesis: 2, 2
- Riboflavin metabolism: 2, 2
- Fatty Acid Metabolism: 2, 0
- Nitrite metabolism: 2, 2
- Tyrosine metabolism: 2, 2
- Starch and sucrose metabolism: 2, 2
- NAD Metabolism: 2, 3
- Biomass and maintenance functions: 2, 4
- TCA cycle: 2, 3
- Gluconeogenesis: 2, 0
- Glycogen and sucrose metabolism: 2, 1
- 1 2 Propanediol Catabolism: 1, 0
- Vitamins & Cofactor Biosynthesis: 1, 1
- Purine metabolism (De novo): 1, 2
- Sulfur metabolism: 1, 1
- Urea cycle/amino group metabolism: 1, 1
- Alternate Carbon and Nitrogen source, Amines and Polyamines Metabolism: 1, 1
- Other Amino Acid Metabolism: 1, 1
- UTP/CTP de novo Synthesis: 1, 1
- Glycine, serine and threonine metabolism: 1, 2
- One carbon pool by folate: 1, 1
- Putative Transporters: 1, 0
- DGLU transport: 1, 0
- Calvin cycle/Pentose phosphate pathway: 1, 0
- Glutathione metabolism: 1, 1
- Terpenoid backbone biosynthesis: 1, 0
- Fatty acid elongation: 1, 6
- Nicotinate and nicotinamide metabolism: 1, 1
- Nitrate Reduction Pathway: 1, 0
- Respiration: 1, 1
- Raffinose Metabolism: 1, 1
- Alternate Carbon source: 1, 1
- Pentose and glucuronate interconversions: 1, 0
- Alanine, aspartate and glutamate metabolism: 1, 1
- FUM transport: 1, 1
- Phosphate and sulfur: 1, 2
- Lipopolysaccharide biosynthesis: 1, 1
- Cofactor and Prosthetic Group Metabolism: 1, 4
- Tryptophan metabolism: 1, 5
- Aminosugar metabolism: 1, 2

Biomass reaction Biomass reaction: 0.000215957 10-Formyltetrahydrofolate + 0.497466 L-Alanine + 0.000215957 S-Adenosyl-L-methionine + 0.286451 L-Arginine + 0.233442 L-Asparagine + 0.233442 L-Aspartate + 52.4155 ATP + 0.00504062 Calcium + 0.00504062 Chloride + 0.000557809 Coenzyme A + 9.68419e-05 Co2+ + 0.129292 CTP + 0.000686609 Cu2+ + 0.0886878 L-Cysteine + 0.0253397 DATP + 0.0261638 DCTP + 0.0261638 DGTP + 0.0253397 DTTP + 0.000215957 Flavin adenine dinucleotide oxidized + 0.00650293 Fe2+ + 0.00756142 Fe3+ + 0.254849 L-Glutamine + 0.254849 L-Glutamate + 0.59329 Glycine + 0.208303 GTP + 47.0666 H2O + 0.0917461 L-Histidine + 0.281354 L-Isoleucine + 0.189029 Potassium + 0.436303 L-Leucine + 0.332324 L-Lysine + 0.148832 L-Methionine + 0.00840103 Magnesium + 0.000215957 5,10-Methylenetetrahydrofolate + 0.000669178 Mn2+ + 9.68419e-05 Menaquinol 8 + 0.00177318 Nicotinamide adenine dinucleotide + 0.000432883 Nicotinamide adenine dinucleotide phosphate + 0.179414 L-Phenylalanine + 0.214074 L-Proline + 0.000215957 Pyridoxal 5'-phosphate + 0.000215957 Riboflavin + 0.208977 L-Serine + 0.004201 Sulfate + 0.000215957 5,6,7,8-Tetrahydrofolate + 0.000215957 Thiamine diphosphate + 0.245675 L-Threonine + 0.0550478 L-Tryptophan + 0.133541 L-Tyrosine + 0.0968419 Undecaprenyl-diphospho-N-acetylmuramoyl-(N-acetylglucosamine)-L-ala-D-glu-meso-2,6-diaminopimeloyl-D-ala-D-ala + 0.139553 UTP + 0.409798 L-Valine + 0.000330231 Zinc => 52.2462 ADP + 52.2462 H+ + 52.242 Phosphate + 0.749462 Diphosphate